External stimuli response > pathogen > defense mechanisms > WRKY33-dependent plant immunity
Triticum turgidum, MapMan bin assignment (PLAZA 5.0)

Identifier: 26.9.3.3
Parent bin: External stimuli response > pathogen > defense mechanisms
Child terms with annotated genes: External stimuli response > pathogen > defense mechanisms > WRKY33-dependent plant immunity > transcription factor (WRKY33) (4); External stimuli response > pathogen > defense mechanisms > WRKY33-dependent plant immunity > WRKY33-activating protein (SIB) (5)

External stimuli response > pathogen > defense mechanisms > WRKY33-dependent plant immunity > transcription factor (WRKY33) (4):
TRITD3Av1G213210, TRITD1Bv1G168480, TRITD1Av1G181740, TRITD3Bv1G195790

External stimuli response > pathogen > defense mechanisms > WRKY33-dependent plant immunity > WRKY33-activating protein (SIB) (5):
TRITD1Av1G185440, TRITD3Av1G206730, TRITD4Bv1G112130, TRITD4Av1G063820, TRITD3Bv1G187120
